Organism: Homo sapiens

Components:
- EIF4B (Eukaryotic translation initiation factor 4B, UniProt P23588)
- GTF2B (Transcription initiation factor IIB, UniProt Q00403)

hu.MAP: huMAP3_11429.1
Evidence: machine learning method evidence used in automatic assertion (ECO:0008004)

Complex: Predicted complex EIF4B-GTF2B
Complex Portal accession: CPX-14558